L-homocysteine biosynthesis in Hermetia illucens

Class: Amino-acid biosynthesis. Proteins placed by automatic annotation (unreviewed entries).

Sub-pathway: L-homocysteine from S-adenosyl-L-homocysteine
Step 1 of 1: adenosylhomocysteinase (EC 3.13.2.1). Genes: HERILL_LOCUS13795 (A0A7R8V2E8), HERILL_LOCUS16259 (A0A7R8V7T3)
  S-adenosyl-L-homocysteine + H2O = L-homocysteine + adenosine [RHEA:21708]
